MapMan bin: Protein translocation > chloroplast > thylakoid membrane SRP insertion system > membrane insertase (ALB3/ALB4)
Species: Setaria italica
Database: MapMan bin assignment (PLAZA 5.0)
Identifier: 23.1.7.5
Parent bin: Protein translocation > chloroplast > thylakoid membrane SRP insertion system

Genes assigned to this bin (2):
- Seita.5G104000
- Seita.9G014200
